Mycobacterium conspicuum JCM 14738
==================================

Carbohydrate-active enzymes of this genome, by CAZy family (locus or protein name [GenBank protein]).
Taxonomy ID: 44010
Lineage: cellular organisms; Bacteria; Bacillati; Actinomycetota; Actinomycetes; Mycobacteriales; Mycobacteriaceae; Mycobacterium
Glycoside Hydrolases (GH) in 39 proteins; GlycosylTransferases (GT) in 59 proteins; Carbohydrate Esterases (CE) in 19 proteins; Carbohydrate-Binding Modules (CBM) in 6 proteins

GH3 (2): MCNS_57490 (BglS) [BBZ42686.1]; MCNS_00470 (LpqI) (fragment) [BBZ36984.1]
GH5 (2): MCNS_40280 [BBZ40965.1]; MCNS_51670 [BBZ42104.1]
GH6 (1): MCNS_17720 (Cela1) [BBZ38709.1]
GH12 (1): MCNS_29190 [BBZ39856.1]
GH13 (5): MCNS_27250 [BBZ39662.1]; MCNS_38350 (GlgE) [BBZ40772.1]; MCNS_56380 (TreS) [BBZ42575.1]; MCNS_36560 (AglA) [BBZ40593.1]; MCNS_22480 (TreY) [BBZ39185.1]
GH15 (2): MCNS_35710 [BBZ40508.1]; MCNS_25230 [BBZ39460.1]
GH16 (2): MCNS_01190 [BBZ37056.1]; MCNS_28630 [BBZ39800.1]
GH18 (1): MCNS_24830 [BBZ39420.1]
GH38 (1): MCNS_05490 [BBZ37486.1]
GH57 (1): MCNS_14210 [BBZ38358.1]
GH65 (1): MCNS_07380 [BBZ37675.1]
GH76 (1): MCNS_02280 [BBZ37165.1]
GH77 (1): MCNS_26290 (MalQ) [BBZ39566.1]
GH92 (1): MCNS_05110 [BBZ37448.1]
GH176 (1): MCNS_44560 [BBZ41393.1]
GH178 (1): MCNS_28750 [BBZ39812.1]
GH183 (3): MCNS_25160 [BBZ39453.1]; MCNS_11750 [BBZ38112.1]; MCNS_50740 [BBZ42011.1]
GHnc (8): MCNS_27550 (RpfC) [BBZ39692.1]; MCNS_36370 (RpfE) [BBZ40574.1]; MCNS_12260 [BBZ38163.1]; MCNS_42870 (LpqU) [BBZ41224.1]; MCNS_39680 [BBZ40905.1]; MCNS_37280 [BBZ40665.1]; MCNS_28780 [BBZ39815.1]; MCNS_29360 [BBZ39873.1]
GT1 (10): MCNS_22170 [BBZ39154.1]; MCNS_22590 [BBZ39196.1]; MCNS_22890 [BBZ39226.1]; MCNS_26180 [BBZ39555.1]; MCNS_16920 [BBZ38629.1]; MCNS_14070 [BBZ38344.1]; MCNS_22710 (fragment) [BBZ39208.1]; MCNS_22930 [BBZ39230.1]; MCNS_11850 [BBZ38122.1]; MCNS_22600 (fragment) [BBZ39197.1]
GT2 (15): MCNS_39850 [BBZ40922.1]; MCNS_39750 [BBZ40912.1]; MCNS_22100 [BBZ39147.1]; MCNS_04260 [BBZ37363.1]; MCNS_05850 [BBZ37522.1]; MCNS_30390 [BBZ39976.1]; MCNS_40120 [BBZ40949.1]; MCNS_40110 [BBZ40948.1]; MCNS_40160 [BBZ40953.1]; MCNS_22800 [BBZ39217.1]; MCNS_08720 (WbbL) [BBZ37809.1]; MCNS_52830 (Glft2) [BBZ42220.1]; MCNS_53120 [BBZ42249.1]; MCNS_49730 [BBZ41910.1]; MCNS_40150 [BBZ40952.1]
GT4 (12): MCNS_40190 (GlgA) [BBZ40956.1]; MCNS_22740 [BBZ39211.1]; MCNS_28770 [BBZ39814.1]; MCNS_44570 [BBZ41394.1]; MCNS_03740 (MshA) [BBZ37311.1]; MCNS_10600 [BBZ37997.1]; MCNS_20160 (PimA) [BBZ38953.1]; MCNS_31580 (Pimb_2) [BBZ40095.1]; MCNS_33680 [BBZ40305.1]; MCNS_14200 [BBZ38357.1]; MCNS_00260 [BBZ36963.1]; MCNS_04450 (Pimb_1) (fragment) [BBZ37382.1]
GT20 (1): MCNS_48210 (OtsA) [BBZ41758.1]
GT28 (1): MCNS_31290 (MurG) [BBZ40066.1]
GT35 (2): MCNS_13400 [BBZ38277.1]; MCNS_38340 (GlgP) [BBZ40771.1]
GT39 (1): MCNS_43210 (PmT) [BBZ41258.1]
GT51 (2): MCNS_50170 (Pona2) [BBZ41954.1]; MCNS_54110 (Pona1) [BBZ42348.1]
GT53 (3): MCNS_52990 (EmbA) [BBZ42236.1]; MCNS_52980 (EmbB) [BBZ42235.1]; MCNS_53040 (EmbC) [BBZ42241.1]
GT81 (1): MCNS_40230 (GpgS) [BBZ40960.1]
GT83 (2): MCNS_23850 [BBZ39322.1]; MCNS_01200 [BBZ37057.1]
GT85 (1): MCNS_53050 (AftA) [BBZ42242.1]
GT87 (2): MCNS_31510 [BBZ40088.1]; MCNS_41090 (PimE) (fragment) [BBZ41046.1]
GT89 (1): MCNS_52860 (AftB) [BBZ42223.1]
GT102 (2): MCNS_39860 [BBZ40923.1]; MCNS_39760 [BBZ40913.1]
GT119 (2): MCNS_31300 (FtsW) [BBZ40067.1]; MCNS_53440 (RodA) [BBZ42281.1]
GTnc (1): MCNS_10520 [BBZ37989.1]
CE1 (4): MCNS_56410 (FbpC) [BBZ42578.1]; MCNS_52870 (FbpA) [BBZ42224.1]; MCNS_52880 (Mpt51) [BBZ42225.1]; MCNS_27580 (FbpB) [BBZ39695.1]
CE4 (1): MCNS_42250 [BBZ41162.1]
CE5 (11): MCNS_25930 (Cut1) [BBZ39530.1]; MCNS_51070 [BBZ42044.1]; MCNS_06780 (Cut2_1) [BBZ37615.1]; MCNS_29040 [BBZ39841.1]; MCNS_08200 [BBZ37757.1]; MCNS_06790 [BBZ37616.1]; MCNS_29090 [BBZ39846.1]; MCNS_51100 (Cut5) [BBZ42047.1]; MCNS_34030 (Cut2_2) [BBZ40340.1]; MCNS_54850 [BBZ42422.1]; MCNS_11390 [BBZ38076.1]
CE9 (1): MCNS_07910 (NagA) [BBZ37728.1]
CE14 (2): MCNS_42360 (McA) [BBZ41173.1]; MCNS_40770 (MshB) [BBZ41014.1]
CBM2 (1): MCNS_20960 [BBZ39033.1]
CBM48+GH13 (4): MCNS_38360 (GlgB) [BBZ40773.1]; MCNS_22490 (Glgx_2) [BBZ39186.1]; MCNS_22470 (TreZ) [BBZ39184.1]; MCNS_10250 (Glgx_1) [BBZ37962.1]
CBM50 (1): MCNS_36340 [BBZ40571.1]